Aromatic Compound degradation in Nocardiopsis flavescens CGMCC 4 5723
Subsystem of EMBL GEMs Nocardiopsis flavescens CGMCC 4 5723, a genome-scale metabolic model of Nocardiopsis flavescens CGMCC 4 5723. It holds 6 reactions and 7 genes.
The model file names no subsystems; reactions are grouped by the subsystem or pathway that their identifiers have in BiGG, VMH, KEGG or MetaCyc, so a group may be only a fragment of its pathway.

1. Benzyl alcohol dehydrogenase (BZALDH), EC 1.1.1.90
   NAD+ + Benzyl alcohol <-> H+ + NADH + Benzaldehyde  (cytosol)
   Genes: WP_073374791.1 or WP_073379390.1

2. Benzaldehyde dehydrogenase (BZDH), EC 1.2.1.29
   H2O + NAD+ + Benzaldehyde -> 2 H+ + NADH + Benzoate  (cytosol)
   Genes: WP_073378460.1

3. Succinyl:benzoate CoA transferase (SUCBZT1)
   4 H+ + Succinyl-CoA + Benzoate <-> Succinate + Benzoyl-CoA  (cytosol)
   Genes: WP_073380393.1

4. Succinyl:4-hydroxybenzoate CoA transferase (SUCBZT2)
   4-Hydroxybenzoate + Succinyl-CoA <-> Succinate + 4 hydroxybenoyl CoA  (cytosol)
   Genes: WP_073380393.1

5. 4-hydroxybenzoylCoA reducatse (4HBZR)
   6 H+ + 4 hydroxybenoyl CoA + Ferredoxin (reduced form 4:2) -> H2O + Benzoyl-CoA + Ferredoxin (oxidized form 4:2)  (cytosol)
   Genes: WP_073374146.1 and WP_073374491.1 and WP_073374925.1

6. VNDH 2 (VNDH_2), EC 1.2.1.64
   H2O + NAD+ + 4-Hydroxybenzaldehyde -> 4-Hydroxybenzoate + 2 H+ + NADH  (cytosol)
   Genes: WP_073378460.1

Genes: WP_073374146.1, WP_073374491.1, WP_073374925.1, WP_073374791.1, WP_073379390.1, WP_073378460.1, WP_073380393.1